Chemokine signaling pathway - Sturnira hondurensis
KEGG pathway shon04062
Organism: Sturnira hondurensis (Eukaryotes > Animals > Mammals > Chiroptera)
The steps and any description are KEGG's general ones. This genome's genes are matched to them by orthology.
Class: Organismal Systems > Immune system

Inflammatory immune response requires the recruitment of leukocytes to the site of inflammation upon foreign insult. Chemokines are small chemoattractant peptides that provide directional cues for the cell trafficking and thus are vital for protective host response. In addition, chemokines regulate plethora of biological processes of hematopoietic cells to lead cellular activation, differentiation and survival. The chemokine signal is transduced by chemokine receptors (G-protein coupled receptors) expressed on the immune cells. After receptor activation, the alpha- and beta-gamma-subunits of G protein dissociate to activate diverse downstream pathways resulting in cellular polarization and actin reorganization. Various members of small GTPases are involved in this process. Induction of nitric oxide and production of reactive oxygen species are as well regulated by chemokine signal via calcium mobilization and diacylglycerol production.

Interactions and regulation (reference wiring, genes placed by orthology):
* CXCL1 group (CXCL1, CXCL6, PPBP, CXCL8, CXCL9, CXCL10, CXCL11, CXCL12, CXCL13, CXCL16, CXCL14, CX3CL1, CCL1, CCL5, CCL16, CCL17, CCL19, CCL20, CCL21, CCL22, CCL25, CCL27, CCL28, 118999119 [CXCL1_2_3], 118999083 [IL8], 118985011 [CXCL10], 118999086 [PF4], 118979109 [XCL], 119003720 [CCL2], 119001569 [CCL3], 119003723 [CCL3], 119001561 [CCL4], 119003497 [CCL4], 119003715 [CCL4], 119001217 [CCL8], 119003279 [CCL11], 119001525 [CCL15_23], 119001530 [CCL15_23], 119001543 [CCL15_23], 119001554 [CCL15_23], 118992762 [CCL24], 118992776 [CCL26], 118979607 [CCL27]) activates CXCR2 group (CXCR2, CXCR1, CXCR3, CXCR4, CXCR5, CXCR6, XCR1, CX3CR1, CCR8, CCR6, CCR9, CCR4, CCR7, CCR2, CCR10, 118975407 [CXCR2], 118976166 [CCR5], 118976198 [CCR1], 118976232 [CCR3]) by binding.
* CXCR2 group activates JAK3 and GNAI2/GNAI3/GNAI1.
* CXCR2 group is linked to GNAQ (relation type not given).
* JAK3 activates STAT1 group (STAT1, STAT2, STAT3, 118977990 [STAT5B]) by phosphorylation.
* GNAI2/GNAI3/GNAI1 inhibits ADCY1 group (ADCY1, ADCY2, ADCY3, ADCY4, ADCY5, ADCY6, ADCY7, ADCY8, ADCY9).
* GNAI2/GNAI3/GNAI1 activates LYN group (LYN, HCK, FGR, SRC).
* GNAI2/GNAI3/GNAI1 dissociates from GNB1 group (GNB1, GNB2, GNB3, GNB4, GNB5, GNG2, GNG3, GNG4, GNG5, GNG7, GNG8, GNG10, GNG11, GNG14, GNG12, GNG13, GNGT1, GNGT2, 119001978 [GNG5], 118980212 [GNG11]).
* ADCY1 group activates PRKACA/PRKACB via 3',5'-Cyclic AMP.
* GNB1 group activates PREX1, PIK3CD group (PIK3CD, PIK3CB, PIK3R2, PIK3R3, PIK3R1, 118995662 [PIK3CA_B_D]) and PLCB4 group (PLCB4, PLCB1, PLCB3, PLCB2, PLCG1, PLCG2).
* PIK3CD group indirectly activates HRAS/KRAS/NRAS and PRKCZ.
* PIK3CD group activates AKT2/AKT1/AKT3 and PREX1 via Phosphatidylinositol-3,4,5-trisphosphate.
* PIK3CD group activates ITK.
* PIK3CD group activates PTK2 by phosphorylation.
* PRKCZ activates MAPK3/MAPK1.
* HRAS/KRAS/NRAS activates RAF1/BRAF.
* RAF1/BRAF activates MAP2K1 by phosphorylation.
* MAP2K1 activates MAPK3/MAPK1 by phosphorylation.
* PREX1 activates RAC1/RAC2/RAC3.
* AKT2/AKT1/AKT3 acts indirectly on CHUK/IKBKB/IKBKG (phosphorylation).
* AKT2/AKT1/AKT3 inhibits GSK3A/GSK3B and FOXO3 by phosphorylation.
* CHUK/IKBKB/IKBKG phosphorylates NFKBIA/NFKBIB.
* NFKBIA/NFKBIB dissociates from NFKB1/RELA.
* ITK activates VAV2/VAV1/VAV3.
* VAV2/VAV1/VAV3 activates RAC1/RAC2/RAC3 and RHOA.
* VAV2/VAV1/VAV3 indirectly activates CDC42.
* CDC42 activates WAS and the complex of PARD3 + PRKCZ + TIAM1.
* RHOA activates ROCK1/ROCK2.
* PTK2 activates PXN by phosphorylation.
* PTK2 binds BCAR1.
* BCAR1 binds CRKL/CRK.
* PLCB4 group activates D-myo-Inositol 1,4,5-trisphosphate.
* PLCB4 group activates PRKCB/PRKCD via Diacylglycerol.
* PRKCB/PRKCD indirectly activates NCF1 and PTK2B.
* PTK2B activates the complex of PTK2 + CRKL/CRK + BCAR1 + PXN.
* LYN group activates SHC1 group (SHC1, SHC2, SHC3, SHC4) and ITK.
* LYN group activates PIK3CD group, the complex of DOCK2 + ELMO1, PTK2B and PTK2 by phosphorylation.
* LYN group is linked to PIK3CG/PIK3R5/PIK3R6 (relation type not given).
* SHC1 group binds GRB2.
* GRB2 binds SOS2/SOS1.
* SOS2/SOS1 indirectly activates HRAS/KRAS/NRAS.
* PIK3CG/PIK3R5/PIK3R6 is linked to Phosphatidylinositol-3,4,5-trisphosphate (relation type not given).
* PIK3CG/PIK3R5/PIK3R6 is linked to ITK, PTK2, HRAS/KRAS/NRAS and PRKCZ (relation type not given).
* The complex of DOCK2 + ELMO1 activates RAC1/RAC2/RAC3.
* PTK2B binds PXN and CRKL/CRK.
* GNAQ is linked to PLCB4 group (relation type not given).
* GRK1 group (GRK1, GRK7, GRK3, GRK2, GRK4, GRK5, GRK6) phosphorylates CXCR2 group.
* TIAM1 activates RAC1/RAC2/RAC3.
* ARRB1/ARRB2 binds CXCR2 group.
* Diacylglycerol indirectly activates RASGRP2.
* RASGRP2 activates RAP1A/RAP1B.
* RAP1A/RAP1B indirectly activates CDC42.
* Calcium cation indirectly activates RASGRP2.
* Calcium cation activates PRKCB/PRKCD.

Genes:
* GRK1 (118984263): rhodopsin kinase GRK1 [K00909; EC 2.7.11.14]
* GRK7 (118990962): LOW QUALITY PROTEIN: rhodopsin kinase GRK7 [K00909; EC 2.7.11.14]
* GRK3 (118991232): beta-adrenergic receptor kinase 2 isoform X1 [K00910; EC 2.7.11.15]
* GRK2 (118991804): beta-adrenergic receptor kinase 1 [K00910; EC 2.7.11.15]
* PIK3CD (118986375): phosphatidylinositol 4,5-bisphosphate 3-kinase catalytic subunit delta isoform isoform X1 [K00922; EC 2.7.1.153]
* 118995662: phosphatidylinositol-4,5-bisphosphate 3-kinase catalytic subunit alpha/beta/delta [K00922; EC 2.7.1.153]
* PIK3CB (118997522): phosphatidylinositol 4,5-bisphosphate 3-kinase catalytic subunit beta isoform isoform X1 [K00922; EC 2.7.1.153]
* PLCG1 (118985484): 1-phosphatidylinositol 4,5-bisphosphate phosphodiesterase gamma-1 isoform X1 [K01116; EC 3.1.4.11]
* BAD (118991674): bcl2-associated agonist of cell death isoform X1 [K02158]
* NFKB1 (118979949): nuclear factor NF-kappa-B p105 subunit isoform X1 [K02580]
* NFKBIB (118976327): NF-kappa-B inhibitor beta [K02581]
* PIK3R2 (118975178): phosphatidylinositol 3-kinase regulatory subunit beta [K02649]
* PIK3R3 (118982454): phosphatidylinositol 3-kinase regulatory subunit gamma isoform X1 [K02649]
* PIK3R1 (118998595): phosphatidylinositol 3-kinase regulatory subunit alpha isoform X1 [K02649]
* HRAS (118982230): GTPase HRas isoform X1 [K02833]
* GSK3B (118986594): glycogen synthase kinase-3 beta isoform X1 [K03083; EC 2.7.11.26]
* SOS2 (118992372): son of sevenless homolog 2 [K03099]
* SOS1 (119001478): son of sevenless homolog 1 isoform X1 [K03099]
* CXCR1 (118975406): C-X-C chemokine receptor type 1 [K04175]
* 118976198: C-C chemokine receptor type 1 [K04176]
* CCR2 (118976168): C-C chemokine receptor type 2 [K04177]
* 118976232: C-C chemokine receptor type 3 [K04178]
* CCR4 (119004093): C-C chemokine receptor type 4 [K04179]
* 118976166: C-C chemokine receptor type 5 [K04180]
* CCR6 (118998085): C-C chemokine receptor type 6 [K04181]
* CCR7 (118978140): C-C chemokine receptor type 7 [K04182]
* CCR8 (118976195): C-C chemokine receptor type 8 [K04183]
* CCR9 (118976137): C-C chemokine receptor type 9 [K04184]
* CCR10 (118978196): C-C chemokine receptor type 10 [K04185]
* CXCR3 (118994968): C-X-C chemokine receptor type 3 [K04188]
* CXCR4 (118974799): C-X-C chemokine receptor type 4 [K04189]
* CXCR5 (119001940): C-X-C chemokine receptor type 5 [K04190]
* CXCR6 (118976138): C-X-C chemokine receptor type 6 [K04191]
* CX3CR1 (118976207): CX3C chemokine receptor 1 [K04192]
* XCR1 (118976165): XC chemokine receptor 1 [K04193]
* PARD3 (118982724): partitioning defective 3 homolog isoform X1 [K04237]
* PRKACA (118984085): cAMP-dependent protein kinase catalytic subunit alpha [K04345; EC 2.7.11.11]
* PRKACB (118997372): cAMP-dependent protein kinase catalytic subunit beta isoform X1 [K04345; EC 2.7.11.11]
* GNG14 (118984142): putative guanine nucleotide-binding protein G(I)/G(S)/G(O) subunit gamma-14 isoform X1 [K04347]
* GNG12 (118984613): guanine nucleotide-binding protein G(I)/G(S)/G(O) subunit gamma-12 [K04347]
* RAP1A (118982036): ras-related protein Rap-1A [K04353]
* GRB2 (119000762): growth factor receptor-bound protein 2 [K04364]
* BRAF (118989073): serine/threonine-protein kinase B-raf isoform X1 [K04365; EC 2.7.11.1]
* RAF1 (118990300): RAF proto-oncogene serine/threonine-protein kinase [K04366; EC 2.7.11.1]
* MAP2K1 (118992336): dual specificity mitogen-activated protein kinase kinase 1 [K04368; EC 2.7.12.2]
* MAPK3 (119000423): mitogen-activated protein kinase 3 [K04371; EC 2.7.11.24]
* MAPK1 (119001903): mitogen-activated protein kinase 1 [K04371; EC 2.7.11.24]
* RAC1 (118995001): ras-related C3 botulinum toxin substrate 1 isoform X1 [K04392]
* CDC42 (118977719): cell division control protein 42 homolog isoform X1 [K04393]
* CRKL (119001789): crk-like protein [K04438]
* CRK (119003414): adapter molecule crk isoform X1 [K04438]
* ARRB1 (118981620): beta-arrestin [K04439]
* ARRB2 (119001054): beta-arrestin [K04439]
* AKT2 (118988089): RAC-beta serine/threonine-protein kinase [K04456; EC 2.7.11.1]
* AKT1 (118988441): RAC-alpha serine/threonine-protein kinase [K04456; EC 2.7.11.1]
* AKT3 (119003271): RAC-gamma serine/threonine-protein kinase [K04456; EC 2.7.11.1]
* CHUK (118999523): inhibitor of nuclear factor kappa-B kinase subunit alpha isoform X1 [K04467; EC 2.7.11.10]
* RHOA (118989480): transforming protein RhoA [K04513]
* ROCK1 (118976915): rho-associated protein kinase 1 isoform X1 [K04514; EC 2.7.11.39]
* GNB1 (118998185): guanine nucleotide-binding protein G(I)/G(S)/G(T) subunit beta-1 [K04536]
* GNB2 (118992860): guanine nucleotide-binding protein G(I)/G(S)/G(T) subunit beta-2 [K04537]
* GNB4 (118995666): guanine nucleotide-binding protein subunit beta-4 [K04538]
* GNB5 (118992638): guanine nucleotide-binding protein subunit beta-5 isoform X1 [K04539]
* GNG3 (118991623): guanine nucleotide-binding protein G(I)/G(S)/G(O) subunit gamma-3 [K04540]
* GNG4 (118980656): guanine nucleotide-binding protein G(I)/G(S)/G(O) subunit gamma-4 [K04541]
* GNG5 (118997366): guanine nucleotide-binding protein G(I)/G(S)/G(O) subunit gamma-5 [K04542]
* 119001978: LOW QUALITY PROTEIN: guanine nucleotide-binding protein G(I)/G(S)/G(O) subunit gamma-5-like [K04542]
* GNG7 (118984459): guanine nucleotide-binding protein G(I)/G(S)/G(O) subunit gamma-7 [K04543]
* GNG8 (118995956): guanine nucleotide-binding protein G(I)/G(S)/G(O) subunit gamma-8 [K04544]
* GNG10 (118979604): guanine nucleotide-binding protein G(I)/G(S)/G(O) subunit gamma-10 [K04545]
* 118980212: LOW QUALITY PROTEIN: guanine nucleotide-binding protein G(I)/G(S)/G(O) subunit gamma-11-like [K04546]
* GNG11 (118987353): guanine nucleotide-binding protein G(I)/G(S)/G(O) subunit gamma-11 [K04546]
* GNG13 (118978877): guanine nucleotide-binding protein G(I)/G(S)/G(O) subunit gamma-13 [K04547]
* GNGT1 (118987352): guanine nucleotide-binding protein G(T) subunit gamma-T1 [K04548]
* GNGT2 (118978071): guanine nucleotide-binding protein G(I)/G(S)/G(O) subunit gamma-T2 [K04549]
* GNAI2 (118989455): guanine nucleotide-binding protein G(i) subunit alpha-2 [K04630]
* GNAI3 (118990034): guanine nucleotide-binding protein G(i) subunit alpha [K04630]
* GNAI1 (119000994): guanine nucleotide-binding protein G(i) subunit alpha-1 [K04630]
* GNAQ (118976055): guanine nucleotide-binding protein G(q) subunit alpha [K04634]
* STAT3 (118978208): signal transducer and activator of transcription 3 isoform X1 [K04692]
* NFKBIA (118993928): NF-kappa-B inhibitor alpha [K04734]
* RELA (118991736): transcription factor p65 [K04735]
* CXCR2 (118975369): C-X-C chemokine receptor type 2 [K05050]
* 118975407: C-X-C chemokine receptor type 2 [K05050]
* 118999086: platelet factor 4-like [K05407]
* 119001569: C-C motif chemokine 5-like isoform X1 [K05408]
* 119003723: C-C motif chemokine 3-like [K05408]
* CXCL9 (118990376): C-X-C motif chemokine 9 isoform X1 [K05416]
* CXCL1 (118999084): growth-regulated alpha protein [K05505]
* 118999119: growth-regulated protein homolog gamma-like [K05505]
* CXCL6 (118999087): C-X-C motif chemokine 6 [K05506]
* 118979109: lymphotactin-like [K05507]
* CX3CL1 (118983942): fractalkine [K05508]
* 119001525: C-C motif chemokine 15-like [K05511]
* 119001530: C-C motif chemokine 14-like [K05511]
* 119001543: C-C motif chemokine 15-like [K05511]
* 119001554: C-C motif chemokine 4-like [K05511]
* CCL19 (118979770): C-C motif chemokine 19 [K05512]
* CCL28 (118981660): C-C motif chemokine 28 [K05513]
* CCL1 (119003206): C-C motif chemokine 1 [K05514]
* SRC (118985454): proto-oncogene tyrosine-protein kinase Src isoform X1 [K05704; EC 2.7.10.2]
* PTK2 (118988708): focal adhesion kinase 1 isoform X1 [K05725; EC 2.7.10.2]
* BCAR1 (118999214): breast cancer anti-estrogen resistance protein 1 isoform X1 [K05726]
* VAV2 (118980066): guanine nucleotide exchange factor VAV2 isoform X1 [K05730]
* VAV1 (118984571): proto-oncogene vav isoform X1 [K05730]
* VAV3 (118990068): guanine nucleotide exchange factor VAV3 [K05730]
* TIAM1 (118983246): T-lymphoma invasion and metastasis-inducing protein 1 isoform X1 [K05731]
* WAS (118998319): Wiskott-Aldrich syndrome protein [K05747]
* PXN (118991171): paxillin [K05760]
* LYN (118974987): tyrosine-protein kinase Lyn isoform X1 [K05854; EC 2.7.10.2]
* PLCB4 (118990867): 1-phosphatidylinositol 4,5-bisphosphate phosphodiesterase beta-4 isoform X1 [K05858; EC 3.1.4.11]
* PLCB1 (118990869): 1-phosphatidylinositol 4,5-bisphosphate phosphodiesterase beta-1 isoform X1 [K05858; EC 3.1.4.11]
* PLCB3 (118991671): 1-phosphatidylinositol 4,5-bisphosphate phosphodiesterase beta-3 [K05858; EC 3.1.4.11]
* PLCB2 (118993594): 1-phosphatidylinositol 4,5-bisphosphate phosphodiesterase beta-2 [K05858; EC 3.1.4.11]
* PLCG2 (118983037): 1-phosphatidylinositol 4,5-bisphosphate phosphodiesterase gamma-2 isoform X1 [K05859; EC 3.1.4.11]
* PTK2B (118984359): protein-tyrosine kinase 2-beta isoform X1 [K05871; EC 2.7.10.2]
* PRKCD (118983341): protein kinase C delta type isoform X1 [K06068; EC 2.7.11.13]
* SHC1 (118990179): SHC-transforming protein 1 isoform X1 [K06279]
* IKBKB (118993207): inhibitor of nuclear factor kappa-B kinase subunit beta isoform X1 [K07209; EC 2.7.11.10]
* IKBKG (118994325): NF-kappa-B essential modulator isoform X1 [K07210]
* ITK (118986110): tyrosine-protein kinase ITK/TSK [K07363; EC 2.7.10.2]
* GNB3 (119002185): guanine nucleotide-binding protein G(I)/G(S)/G(T) subunit beta-3 [K07825]
* GNG2 (118992392): guanine nucleotide-binding protein G(I)/G(S)/G(O) subunit gamma-2 [K07826]
* KRAS (118978497): GTPase KRas isoform X1 [K07827]
* NRAS (118981977): GTPase NRas [K07828]
* RAP1B (118989371): ras-related protein Rap-1b [K07836]
* RAC2 (119002327): ras-related C3 botulinum toxin substrate 2 [K07860]
* RAC3 (119002854): ras-related C3 botulinum toxin substrate 3 isoform X1 [K07861]
* NCF1 (118984026): neutrophil cytosolic factor 1 [K08011]
* ADCY1 (118983483): adenylate cyclase type 1 isoform X1 [K08041; EC 4.6.1.1]
* ADCY2 (118998674): adenylate cyclase type 2 isoform X1 [K08042; EC 4.6.1.1]
* ADCY3 (119001392): adenylate cyclase type 3 isoform X1 [K08043; EC 4.6.1.1]
* ADCY4 (118980863): adenylate cyclase type 4 isoform X1 [K08044; EC 4.6.1.1]
* ADCY5 (118990736): adenylate cyclase type 5 isoform X1 [K08045; EC 4.6.1.1]
* ADCY6 (118976509): adenylate cyclase type 6 [K08046; EC 4.6.1.1]
* ADCY7 (119001137): adenylate cyclase type 7 isoform X1 [K08047; EC 4.6.1.1]
* ADCY8 (118988683): adenylate cyclase type 8 isoform X1 [K08048; EC 4.6.1.1]
* ADCY9 (118975805): adenylate cyclase type 9 [K08049; EC 4.6.1.1]
* GRK4 (118987574): G protein-coupled receptor kinase 4 isoform X1 [K08291; EC 2.7.11.16]
* GRK5 (118996302): G protein-coupled receptor kinase 5 isoform X1 [K08291; EC 2.7.11.16]
* GRK6 (118999751): G protein-coupled receptor kinase 6 isoform X1 [K08291; EC 2.7.11.16]
* GSK3A (119000489): glycogen synthase kinase-3 alpha [K08822; EC 2.7.11.26]
* FGR (118977776): tyrosine-protein kinase Fgr [K08891; EC 2.7.10.2]
* HCK (118985350): tyrosine-protein kinase HCK [K08893; EC 2.7.10.2]
* FOXO3 (119000151): forkhead box protein O3 [K09408]
* PPBP (118999085): platelet basic protein isoform X1 [K10029]
* 118999083: C-X-C motif chemokine 15-like isoform X1 [K10030]
* CXCL8 (118999088): interleukin-8 [K10030]
* CXCL12 (118979932): stromal cell-derived factor 1 isoform X1 [K10031]
* CXCL13 (118990394): C-X-C motif chemokine 13 [K10032]
* CXCL14 (118996213): C-X-C motif chemokine 14 [K10033]
* CXCL16 (119001056): LOW QUALITY PROTEIN: C-X-C motif chemokine 16 [K10035]
* JAK3 (118975019): tyrosine-protein kinase JAK3 [K11218; EC 2.7.10.2]
* STAT1 (118985299): signal transducer and activator of transcription 1-alpha/beta isoform X1 [K11220]
* STAT2 (118975851): signal transducer and activator of transcription 2 [K11221]
* 118977990: signal transducer and activator of transcription 5B [K11224]
* RASGRP2 (118991686): RAS guanyl-releasing protein 2 isoform X1 [K12361]
* PREX1 (118996467): phosphatidylinositol-3,4,5-trisphosphate-dependent Rac exchanger 1 protein [K12365]
* ELMO1 (118983523): engulfment and cell motility protein 1 [K12366]
* DOCK2 (118994933): dedicator of cytokinesis protein 2 [K12367]
* CCL5 (119001488): C-C motif chemokine 5 [K12499]
* 118985011: C-X-C motif chemokine 10-like [K12671]
* CXCL10 (118990377): C-X-C motif chemokine 10 [K12671]
* CXCL11 (118990449): C-X-C motif chemokine 11 [K12672]
* 119001561: C-C motif chemokine 4 [K12964]
* 119003497: regakine-1-like [K12964]
* 119003715: C-C motif chemokine 4-like [K12964]
* CCL25 (118994038): C-C motif chemokine 25 [K13072]
* 119003720: C-C motif chemokine 2-like [K14624]
* CCL20 (118975385): C-C motif chemokine 20 isoform X1 [K14625]
* CCL21 (118979794): C-C motif chemokine 21 [K16062]
* 119001217: C-C motif chemokine 8-like [K16596]
* 119003279: eotaxin-like [K16597]
* CCL27 (118979606): LOW QUALITY PROTEIN: C-C motif chemokine 27 [K16598]
* 118979607: uncharacterized protein LOC118979607 [K16598]
* ROCK2 (118988767): rho-associated protein kinase 2 isoform X1 [K17388; EC 2.7.11.39]
* SHC2 (118984370): SHC-transforming protein 2 [K17447]
* SHC3 (118993733): SHC-transforming protein 3 [K17448]
* SHC4 (118992600): SHC-transforming protein 4 [K17449]
* PRKCZ (118998179): protein kinase C zeta type isoform X1 [K18952; EC 2.7.11.13]
* PRKCB (119004000): protein kinase C beta type isoform X1 [K19662; EC 2.7.11.13]
* CCL17 (118983976): C-C motif chemokine 17 [K21083]
* CCL16 (119001505): C-C motif chemokine 16 isoform X1 [K21093]
* CCL22 (118983943): C-C motif chemokine 22 [K21095]
* 118992776: C-C motif chemokine 26-like [K21096]
* 118992762: LOW QUALITY PROTEIN: C-C motif chemokine 24-like [K21097]
* PIK3CG (119000747): phosphatidylinositol 4,5-bisphosphate 3-kinase catalytic subunit gamma isoform isoform X1 [K21289; EC 2.7.1.153]
* PIK3R5 (118974659): phosphoinositide-3-kinase regulatory subunit 5/6 [K21290]
* PIK3R6 (118974689): phosphoinositide-3-kinase regulatory subunit 5/6 [K21290]
